Pathway: Butanoate metabolism - Pseudomonas lijiangensis
KEGG pathway plij00650
Organism: Pseudomonas lijiangensis (Prokaryotes > Bacteria > other Gammaproteobacteria > Pseudomonas)
Derived from the reference map by orthology, which does not show that the pathway is active here.
Class: Metabolism > Carbohydrate metabolism

## GABA (gamma-Aminobutyrate) shunt (module M00027, partly present)
1) L-Glutamate => 4-Aminobutanoate. Reaction R00261. No gene is listed for this step.
2) 4-Aminobutanoate <=> Succinate semialdehyde. 4-Aminobutanoate + 2-Oxoglutarate <=> Succinate semialdehyde + L-Glutamate (R01648, EC 2.6.1.19). Catalysed by 4-aminobutyrate aminotransferase / (S)-3-amino-2-methylpropionate transaminase / 5-aminovalerate transaminase: gabT (KQP88_01325); 5-aminovalerate/4-aminobutyrate aminotransferase: gabT (KQP88_01445).
3) Succinate semialdehyde => Succinate. Succinate semialdehyde + NAD+ + H2O <=> Succinate + NADH + H+ (R00713, EC 1.2.1.16, 1.2.1.24). Catalysed by succinate-semialdehyde dehydrogenase / glutarate-semialdehyde dehydrogenase: KQP88_23810, gabD (KQP88_01440), KQP88_10525; succinate-semialdehyde dehydrogenase: KQP88_10225. Alternatively: Succinate semialdehyde + NADP+ + H2O <=> Succinate + NADPH + H+ (R00714, EC 1.2.1.16, 1.2.1.79). Catalysed by succinate-semialdehyde dehydrogenase / glutarate-semialdehyde dehydrogenase: KQP88_23810, gabD, KQP88_10525; succinate-semialdehyde dehydrogenase: KQP88_10225.

## Ketone body biosynthesis, acetyl-CoA => acetoacetate/3-hydroxybutyrate/acetone (module M00088, partly present)
1) Acetyl-CoA <=> Acetoacetyl-CoA. 2 Acetyl-CoA <=> CoA + Acetoacetyl-CoA (R00238, EC 2.3.1.9). Catalysed by acetyl-CoA C-acetyltransferase: KQP88_03885, KQP88_11780, KQP88_22195.
2) Acetoacetyl-CoA + Acetyl-CoA => (S)-3-Hydroxy-3-methylglutaryl-CoA. Reaction R01978. No gene is listed for this step.
3) (S)-3-Hydroxy-3-methylglutaryl-CoA => Acetoacetate + Acetyl-CoA. (S)-3-Hydroxy-3-methylglutaryl-CoA <=> Acetyl-CoA + Acetoacetate (R01360, EC 4.1.3.4). Catalysed by hydroxymethylglutaryl-CoA lyase: KQP88_11835, KQP88_21695.
4) Acetoacetate <=> (R)-3-Hydroxybutanoate. (R)-3-Hydroxybutanoate + NAD+ <=> Acetoacetate + NADH + H+ (R01361, EC 1.1.1.30). Catalysed by 3-hydroxybutyrate dehydrogenase: KQP88_13505.
5) From the product of step 3: Acetoacetate => Acetone. Reaction R01366. No gene is listed for this step.

## Further reactions
  Acetoacetate <=> Acetoacetyl-CoA. Succinyl-CoA + Acetoacetate <=> Succinate + Acetoacetyl-CoA (R00410, EC 2.8.3.5). Catalysed by 3-oxoacid CoA-transferase subunit A: KQP88_08560; 3-oxoacid CoA-transferase subunit B: KQP88_08555.
  Succinate <=> Fumarate. Quinone + Succinate <=> Hydroquinone + Fumarate (R02164, EC 1.3.5.1). Catalysed by succinate dehydrogenase flavoprotein subunit: sdhA (KQP88_14550); succinate dehydrogenase iron-sulfur subunit: KQP88_14545; succinate dehydrogenase cytochrome b subunit: sdhC (KQP88_14560); succinate dehydrogenase membrane anchor subunit: sdhD (KQP88_14555).
  (R)-Malate <=> Pyruvate. (R)-Malate + NAD+ <=> Pyruvate + CO2 + NADH + H+ (R00215, EC 1.1.1.83). Catalysed by tartrate dehydrogenase/decarboxylase / D-malate dehydrogenase: KQP88_03600, KQP88_04085.
  Pyruvate => (S)-2-Acetolactate. (S)-2-Acetolactate + CO2 <=> 2 Pyruvate (R00226, EC 2.2.1.6). Catalysed by acetolactate synthase I/II/III large subunit: KQP88_04025, KQP88_18175; acetolactate synthase I/III small subunit: ilvN (KQP88_04030).
  Crotonoyl-CoA <=> (S)-3-Hydroxybutanoyl-CoA. (S)-3-Hydroxybutanoyl-CoA <=> Crotonoyl-CoA + H2O (R03026, EC 4.2.1.17). Catalysed by enoyl-CoA hydratase: KQP88_11785; 3-hydroxyacyl-CoA dehydrogenase / enoyl-CoA hydratase / 3-hydroxybutyryl-CoA epimerase / enoyl-CoA isomerase: fadB (KQP88_15140).
  (S)-3-Hydroxybutanoyl-CoA <=> Acetoacetyl-CoA. (S)-3-Hydroxybutanoyl-CoA + NAD+ <=> Acetoacetyl-CoA + NADH + H+ (R01975, EC 1.1.1.35). Catalysed by 3-hydroxyacyl-CoA dehydrogenase / enoyl-CoA hydratase / 3-hydroxybutyryl-CoA epimerase / enoyl-CoA isomerase: fadB.
  (S)-3-Hydroxybutanoyl-CoA <=> (R)-3-Hydroxybutanoyl-CoA (R03276, EC 5.1.2.3). Catalysed by 3-hydroxyacyl-CoA dehydrogenase / enoyl-CoA hydratase / 3-hydroxybutyryl-CoA epimerase / enoyl-CoA isomerase: fadB.
  (R)-3-Hydroxybutanoyl-CoA <=> Crotonoyl-CoA. (R)-3-Hydroxybutanoyl-CoA <=> Crotonoyl-CoA + H2O (R03027, EC 4.2.1.55). Catalysed by 3-hydroxybutyryl-CoA dehydratase: KQP88_18480.
  (R)-3-Hydroxybutanoyl-CoA <=> Poly-beta-hydroxybutyrate. n (R)-3-Hydroxybutanoyl-CoA <=> Poly-beta-hydroxybutyrate + n CoA (R04254, EC 2.3.1.304). Catalysed by poly[(R)-3-hydroxyalkanoate] polymerase subunit PhaC: phaC (KQP88_23280), phaC (KQP88_23290).
  2-Hydroxyglutarate <=> 2-Hydroxyglutaryl-CoA. Acetyl-CoA + 2-Hydroxyglutarate <=> Acetate + 2-Hydroxyglutaryl-CoA (R04000, EC 2.8.3.12). Catalysed by glutaconate CoA-transferase, subunit A: KQP88_19465; glutaconate CoA-transferase, subunit B: KQP88_19460.
  Succinyl-CoA <=> Succinate. Succinyl-CoA + Acetate <=> Acetyl-CoA + Succinate (R10343, EC 2.8.3.18). Catalysed by succinyl-CoA:acetate CoA-transferase: KQP88_24445.
